One subsystem of AGORA2 Trabulsiella guamensis ATCC 49490, a genome-scale metabolic model of Trabulsiella guamensis ATCC 49490, version 2.01: 17 reactions and 26 genes.

- D-ribulose 5-phosphate(2-) <-> D-Arabinose 5-phosphate in the cytosol. arabinose-5-phosphate isomerase (EC 5.3.1.13), encoded by g.244739.CDS.3074 or g.244739.CDS.2542.
- D-Arabinose + ATP <-> ADP + D-Arabinose 5-phosphate + proton in the cytosol. ATP:D-arabinose 5-phosphotransferase, encoded by g.244739.CDS.3492 or g.244739.CDS.3206.
- L-arabinose <-> L-Ribulose in the cytosol. L-arabinose isomerase (EC 5.3.1.4), encoded by g.244739.CDS.1758 or g.244739.CDS.529.
- D-ribose <-> D-ribulose in the cytosol. D ribose aldose ketose isomerase, encoded by g.244739.CDS.590.
- D-glucuronate <-> D-Fructuronate in the cytosol. glucuronate isomerase (D-glucuronate) (EC 5.3.1.12), encoded by g.244739.CDS.1565 or g.244739.CDS.29.
- D-Mannonate + Nicotinamide adenine dinucleotide <-> D-Fructuronate + proton + Nicotinamide adenine dinucleotide - reduced in the cytosol. Mannonate oxidoreductase (EC 1.1.1.57), encoded by g.244739.CDS.384 or g.244739.CDS.1236 or g.244739.CDS.497.
- D-Galacturonate <-> D-Tagaturonate in the cytosol. glucuronate isomerase (D-galacturonate) (EC 5.3.1.12), encoded by g.244739.CDS.1565 or g.244739.CDS.29.
- D-Altronate + Nicotinamide adenine dinucleotide <-> proton + Nicotinamide adenine dinucleotide - reduced + D-Tagaturonate in the cytosol. tagaturonate reductase (EC 1.1.1.58), encoded by g.244739.CDS.432.
- 3-keto-L-gulonate-6-phosphate + proton -> Carbon dioxide + L-Xylulose 5-phosphate in the cytosol. 3-keto-L-gulonate 6-phosphate decarboxylase (EC 4.1.1.85), encoded by g.244739.CDS.2715.
- L-Ribulose 5-phosphate <-> L-Xylulose 5-phosphate in the cytosol. L-ribulose-5-phosphate 3-epimerase (EC 5.1.3.22, 5.-.-.-), encoded by g.244739.CDS.2105 or g.244739.CDS.3521.
- D-Mannonate -> 2-Dehydro-3-deoxy-D-gluconate + Water in the cytosol. D-mannonate hydrolyase (EC 4.2.1.8), encoded by g.244739.CDS.1325.
- 2-Dehydro-3-deoxy-D-gluconate + ATP -> 2-Dehydro-3-deoxy-D-gluconate 6-phosphate + ADP + proton in the cytosol. 2-dehydro-3-deoxygluconokinase (EC 2.7.1.178, 2.7.1.45), encoded by g.244739.CDS.3541.
- ATP + D-ribulose 5-phosphate(2-) <-> ADP + proton + D-Ribulose 1,5-bisphosphate in the cytosol. ATP:D-ribulose-5-phosphate 1-phosphotransferase (EC 2.7.1.19), encoded by g.244739.CDS.1798.
- L-Ribulose 5-phosphate <-> D-xylulose 5-phosphate(2-) in the cytosol. L-ribulose-phosphate 4-epimerase (EC 5.1.3.4), encoded by g.244739.CDS.1007.
- ATP + L-xylulose <-> ADP + proton + L-Xylulose 1-phosphate in the cytosol. Rhamnulokinase (EC 2.7.1.5), encoded by g.244739.CDS.4122.
- Water + 2 Nicotinamide adenine dinucleotide + UDPglucose <-> 3 proton + 2 Nicotinamide adenine dinucleotide - reduced + UDP-D-glucuronate in the cytosol. UDPglucoseNAD+ oxidoreductase (EC 1.1.1.22), encoded by g.244739.CDS.3147 or g.244739.CDS.4379.
- aldehydo-D-xylose <-> D-xylulose in the cytosol. xylose isomerase (EC 5.3.1.5), encoded by g.244739.CDS.3657 or (g.244739.CDS.2485 or g.244739.CDS.1601).

Genes: g.244739.CDS.3074, g.244739.CDS.2542, g.244739.CDS.3492, g.244739.CDS.3206, g.244739.CDS.1758, g.244739.CDS.529, g.244739.CDS.3541, g.244739.CDS.590, g.244739.CDS.1565, g.244739.CDS.29, g.244739.CDS.2715, g.244739.CDS.384, g.244739.CDS.1236, g.244739.CDS.497, g.244739.CDS.1325, g.244739.CDS.1798, g.244739.CDS.2105, g.244739.CDS.3521, g.244739.CDS.1007, g.244739.CDS.4122, g.244739.CDS.432, g.244739.CDS.3147, g.244739.CDS.4379, g.244739.CDS.3657, g.244739.CDS.2485, g.244739.CDS.1601

Subsystem: Pentose and glucuronate interconversions